Pathway: Lysine biosynthesis - Pseudomonas parafulva
KEGG pathway ppv00300
Organism: Pseudomonas parafulva (Prokaryotes > Bacteria > other Gammaproteobacteria > Pseudomonas)
Projected from a reference pathway through KEGG orthologs, so not all of it need apply to this organism.
Class: Metabolism > Amino acid metabolism

[Lysine biosynthesis, succinyl-DAP pathway, aspartate => lysine (module M00016, complete in this genome)]
(1) L-Aspartate => 4-Phospho-L-aspartate. ATP + L-Aspartate <=> ADP + 4-Phospho-L-aspartate (R00480, EC 2.7.2.4). Catalysed by aspartate kinase: NJ69_11220.
(2) 4-Phospho-L-aspartate => L-Aspartate 4-semialdehyde. L-Aspartate 4-semialdehyde + Orthophosphate + NADP+ <=> 4-Phospho-L-aspartate + NADPH + H+ (R02291, EC 1.2.1.11). Catalysed by aspartate-semialdehyde dehydrogenase: NJ69_03900.
(3) L-Aspartate 4-semialdehyde => (2S,4S)-4-Hydroxy-2,3,4,5-tetrahydrodipicolinate. L-Aspartate 4-semialdehyde + Pyruvate <=> (2S,4S)-4-Hydroxy-2,3,4,5-tetrahydrodipicolinate + H2O (R10147, EC 4.3.3.7). Catalysed by 4-hydroxy-tetrahydrodipicolinate synthase: NJ69_12310, NJ69_02935.
(4) (2S,4S)-4-Hydroxy-2,3,4,5-tetrahydrodipicolinate => 2,3,4,5-Tetrahydrodipicolinate. 2,3,4,5-Tetrahydrodipicolinate + NAD+ + H2O <=> (2S,4S)-4-Hydroxy-2,3,4,5-tetrahydrodipicolinate + NADH + H+ (R04198, EC 1.17.1.8). Catalysed by 4-hydroxy-tetrahydrodipicolinate reductase: NJ69_00240. Alternatively: 2,3,4,5-Tetrahydrodipicolinate + NADP+ + H2O <=> (2S,4S)-4-Hydroxy-2,3,4,5-tetrahydrodipicolinate + NADPH + H+ (R04199, EC 1.17.1.8). Catalysed by 4-hydroxy-tetrahydrodipicolinate reductase: NJ69_00240.
(5) 2,3,4,5-Tetrahydrodipicolinate => N-Succinyl-2-L-amino-6-oxoheptanedioate. Succinyl-CoA + 2,3,4,5-Tetrahydrodipicolinate + H2O <=> CoA + N-Succinyl-2-L-amino-6-oxoheptanedioate (R04365, EC 2.3.1.117). Catalysed by 2,3,4,5-tetrahydropyridine-2,6-dicarboxylate N-succinyltransferase: NJ69_12900.
(6) N-Succinyl-2-L-amino-6-oxoheptanedioate <=> N-Succinyl-LL-2,6-diaminoheptanedioate. N-Succinyl-LL-2,6-diaminoheptanedioate + 2-Oxoglutarate <=> N-Succinyl-2-L-amino-6-oxoheptanedioate + L-Glutamate (R04475, EC 2.6.1.17). Catalysed by acetylornithine/N-succinyldiaminopimelate aminotransferase: NJ69_21050; N-succinyldiaminopimelate aminotransferase: NJ69_12885.
(7) N-Succinyl-LL-2,6-diaminoheptanedioate => LL-2,6-Diaminoheptanedioate. N-Succinyl-LL-2,6-diaminoheptanedioate + H2O <=> Succinate + LL-2,6-Diaminoheptanedioate (R02734, EC 3.5.1.18). Catalysed by succinyl-diaminopimelate desuccinylase: NJ69_12925.
(8) LL-2,6-Diaminoheptanedioate <=> meso-2,6-Diaminoheptanedioate (R02735, EC 5.1.1.7). Catalysed by diaminopimelate epimerase: NJ69_17650.
(9) meso-2,6-Diaminoheptanedioate => L-Lysine. meso-2,6-Diaminoheptanedioate <=> L-Lysine + CO2 (R00451, EC 4.1.1.20). Catalysed by diaminopimelate decarboxylase: NJ69_17645.

[Further reactions]
meso-2,6-Diaminoheptanedioate => UDP-N-acetylmuramoyl-L-alanyl-gamma-D-glutamyl-meso-2,6-diaminopimelate. ATP + UDP-N-acetylmuramoyl-L-alanyl-D-glutamate + meso-2,6-Diaminoheptanedioate <=> ADP + Orthophosphate + UDP-N-acetylmuramoyl-L-alanyl-gamma-D-glutamyl-meso-2,6-diaminopimelate (R02788, EC 6.3.2.13). Catalysed by UDP-N-acetylmuramoyl-L-alanyl-D-glutamate--2,6-diaminopimelate ligase: NJ69_13615.
UDP-N-acetylmuramoyl-L-alanyl-gamma-D-glutamyl-meso-2,6-diaminopimelate => UDP-N-acetylmuramoyl-L-alanyl-D-glutamyl-6-carboxy-L-lysyl-D-alanyl-D-alanine. ATP + UDP-N-acetylmuramoyl-L-alanyl-gamma-D-glutamyl-meso-2,6-diaminopimelate + D-Alanyl-D-alanine <=> ADP + Orthophosphate + UDP-N-acetylmuramoyl-L-alanyl-D-glutamyl-6-carboxy-L-lysyl-D-alanyl-D-alanine (R04617, EC 6.3.2.10). Catalysed by UDP-N-acetylmuramoyl-tripeptide--D-alanyl-D-alanine ligase: NJ69_13610.
L-Homoserine <=> L-Aspartate 4-semialdehyde. L-Homoserine + NAD+ <=> L-Aspartate 4-semialdehyde + NADH + H+ (R01773, EC 1.1.1.3). Catalysed by homoserine dehydrogenase: NJ69_01840.
L-Homoserine <=> L-Aspartate 4-semialdehyde. L-Homoserine + NADP+ <=> L-Aspartate 4-semialdehyde + NADPH + H+ (R01775, EC 1.1.1.3). Catalysed by homoserine dehydrogenase: NJ69_01840.

[Modules complete in this genome]
Lysine biosynthesis, succinyl-DAP pathway, aspartate => lysine (M00016)
